MapMan bin: Protein modification > phosphorylation > TKL protein kinase superfamily > RLCK-VII receptor-like protein kinase families > receptor-like protein kinase (RLCK-VIIb)
Species: Oryza sativa Japonica Group
Database: MapMan bin assignment (MapMan store resource 541)
Identifier: 18.4.1.37.2
Parent bin: Protein modification > phosphorylation > TKL protein kinase superfamily > RLCK-VII receptor-like protein kinase families

Genes assigned to this bin (1):
- LOC4346910 (probable serine/threonine-protein kinase PBL28)
